Proteasome - Manis javanica (Malayan pangolin)
KEGG pathway mjv03050
Organism: Manis javanica (Malayan pangolin) (Eukaryotes > Animals > Mammals > Pholidota)
Projected from a reference pathway through KEGG orthologs, so not all of it need apply to this organism.
Class: Genetic Information Processing > Folding, sorting and degradation

Genes:
- PSMA1 (108393786): proteasome subunit alpha type-1 [K02725; EC 3.4.25.1]
- 108402700: LOW QUALITY PROTEIN: proteasome subunit alpha type-1-like [K02725; EC 3.4.25.1]
- PSMA2 (108398591): proteasome subunit alpha type-2 [K02726; EC 3.4.25.1]
- PSMA3 (108410274): proteasome subunit alpha type-3 isoform X1 [K02727; EC 3.4.25.1]
- PSMA4 (108387241): proteasome subunit alpha type-4 isoform X1 [K02728; EC 3.4.25.1]
- PSMA5 (108400475): proteasome subunit alpha type-5 [K02729; EC 3.4.25.1]
- PSMA6 (108402528): proteasome subunit alpha type-6 isoform X1 [K02730; EC 3.4.25.1]
- PSMA7 (108384034): proteasome subunit alpha type-7 [K02731; EC 3.4.25.1]
- PSMA8 (108394365): proteasome subunit alpha-type 8 isoform X1 [K02731; EC 3.4.25.1]
- PSMB1 (108402563): proteasome subunit beta type-1 [K02732; EC 3.4.25.1]
- PSMB10 (108386442): proteasome subunit beta type-10 isoform X1 [K02733; EC 3.4.25.1]
- PSMB2 (108395826): proteasome subunit beta type-2 [K02734; EC 3.4.25.1]
- PSMB3 (108386719): proteasome subunit beta type-3 isoform X1 [K02735; EC 3.4.25.1]
- 108392250: proteasome subunit beta type-3-like [K02735; EC 3.4.25.1]
- PSMB4 (108406304): proteasome subunit beta type-4 [K02736; EC 3.4.25.1]
- PSMB5 (108400033): proteasome subunit beta type-5 [K02737; EC 3.4.25.1]
- PSMB6 (108403332): proteasome subunit beta type-6 [K02738; EC 3.4.25.1]
- PSMB7 (108400661): proteasome subunit beta type-7 [K02739; EC 3.4.25.1]
- 108389188: proteasome subunit beta type-8 isoform X1 [K02740; EC 3.4.25.1]
- PSMB8 (118969946): 20S proteasome subunit beta 8 [K02740; EC 3.4.25.1]
- PSMB9 (108388305): proteasome subunit beta type-9 isoform X1 [K02741; EC 3.4.25.1]
- PSMD2 (108395268): 26S proteasome regulatory subunit N1 [K03028]
- PSMD4 (108403624): 26S proteasome regulatory subunit N10 [K03029]
- PSMD14 (108399181): 26S proteasome non-ATPase regulatory subunit 14 [K03030]
- PSMD8 (108388256): 26S proteasome regulatory subunit N12 [K03031]
- PSMD1 (108409284): 26S proteasome regulatory subunit N2 [K03032]
- PSMD3 (108385159): 26S proteasome regulatory subunit N3 [K03033]
- PSMD12 (108392493): 26S proteasome regulatory subunit N5 [K03035]
- PSMD11 (108394707): 26S proteasome regulatory subunit N6 [K03036]
- PSMD6 (108386567): 26S proteasome regulatory subunit N7 [K03037]
- PSMD7 (108403089): 26S proteasome regulatory subunit N8 [K03038]
- PSMD13 (108384847): 26S proteasome regulatory subunit N9 [K03039]
- PSMC2 (108407458): 26S proteasome regulatory subunit T1 [K03061]
- PSMC1 (108404313): 26S proteasome regulatory subunit 4 [K03062]
- PSMC4 (108402644): 26S proteasome regulatory subunit T3 [K03063]
- PSMC6 (108388404): 26S proteasome regulatory subunit T4 [K03064]
- PSMC3 (108383736): 26S proteasome regulatory subunit T5 [K03065]
- PSMC5 (108403034): 26S proteasome regulatory subunit T6 [K03066]
- IFNG (108384008): interferon gamma [K04687]
- ADRM1 (108399159): 26S proteasome regulatory subunit N13 [K06691]
- PSMD9 (108390395): 26S proteasome regulatory subunit N4 [K06693]
- PSME1 (108390718): proteasome activator complex subunit 1 isoform X1 [K06696]
- PSME2 (108390785): proteasome activator complex subunit 2 isoform X1 [K06697]
- PSME3 (108386071): proteasome activator complex subunit 3 [K06698]
- 108402819: proteasome activator complex subunit 3-like [K06698]
- 118969705: proteasome activator complex subunit 3-like [K06698]
- PSME4 (108401633): proteasome activator subunit 4 [K06699]
- PSMF1 (108400849): proteasome inhibitor PI31 subunit isoform X1 [K06700]
- SEM1 (108407376): 26 proteasome complex subunit DSS1 [K10881]
- PSMB11 (108400005): proteasome subunit beta type-11 [K11598; EC 3.4.25.1]
- POMP (108385339): proteasome maturation protein [K11599]
